# ABC transporters - Nocardioides piscis
KEGG pathway npi02010
Organism: Nocardioides piscis (Prokaryotes > Bacteria > Actinomycetota > Nocardioides)
Projected from a reference pathway through KEGG orthologs, so not all of it need apply to this organism.
Class: Environmental Information Processing > Membrane transport

Interactions and regulation (reference wiring, genes placed by orthology):
* Sulfate/Thiosulfate is linked to the complex of G7071_02455 [cysA] + cysT (relation type not given).
* Orthophosphate is linked to the complex of pstB + pstA + pstC + G7071_06920 [pstS] (relation type not given).
* Lipopolysaccharide is linked to the complex of G7071_09195 [wzt] + G7071_09190 [wzm] (relation type not given).
* Alkanesulfonate is linked to G7071_04125 [ssuB] (relation type not given).
* Lipo-oligosaccharide is linked to the complex of G7071_13225 [nodI] + G7071_13230 [nodJ]/G7071_13235 [nodJ] (relation type not given).
* Spermidine/Putrescine is linked to the complex of G7071_10620 [potB] + G7071_10625 [potC] + G7071_10610 [potD] (relation type not given).
* Thiamine is linked to the complex of G7071_03030 [thiQ] + G7071_03035 [thiP] + G7071_03040 [thiB] (relation type not given).
* Fe3+ is linked to the complex of G7071_09020 [afuC] + G7071_09025 [afuB] + G7071_09030 [afuA] (relation type not given).
* Molybdate is linked to the complex of G7071_00780 [modC] + modB + modA (relation type not given).
* L-Glutamate is linked to the complex of G7071_01925 [gluA] + G7071_01940 [gluD] + G7071_01935 [gluC] + G7071_01930 [gluB] (relation type not given).
* Maltose/Maltodextrin is linked to ugpC (relation type not given).
* Betaine/Choline/L-Proline is linked to the complex of G7071_02930 [opuA] + G7071_02920 [opuBD]/G7071_02925 [opuBD] + G7071_02915 [opuC] (relation type not given).
* Galactose oligosaccharide/Cyclomaltodextrin/Maltodextrin is linked to ugpC (relation type not given).
* L-Valine/L-Leucine/L-Isoleucine is linked to the complex of G7071_07610 [livF] group (G7071_07610 [livF], G7071_08220 [livF], G7071_11705 [livF], G7071_13475 [livF], G7071_12915 [livF]) + G7071_07605 [livG] group (G7071_07605 [livG], G7071_08225 [livG], G7071_08235 [livG], G7071_11680 [livG], G7071_13470 [livG], G7071_12910 [livG]) + G7071_08210 [livM] group (G7071_08210 [livM], G7071_11695 [livM], G7071_13465 [livM], G7071_12905 [livM]) + G7071_08215 [livH]/G7071_12900 [livH] + G7071_08205 [livK] group (G7071_08205 [livK], G7071_11700 [livK], G7071_13455 [livK], G7071_12895 [livK]) (relation type not given).
* Melibiose/Raffinose/Isomaltotriose is linked to ugpC (relation type not given).
* Mannitol/D-Sorbitol is linked to ugpC (relation type not given).
* Sucrose/Maltose/alpha,alpha-Trehalose is linked to ugpC (relation type not given).
* alpha,alpha-Trehalose/Maltose is linked to the complex of G7071_00815 [thuG] + G7071_00810 [thuF] + G7071_00805 [thuE] (relation type not given).
* Cellobiose is linked to ugpC (relation type not given).
* alpha-1,5-L-Arabinobiose/alpha-1,5-L-Arabinotriose/alpha-1,5-L-Arabinotetraose is linked to ugpC (relation type not given).
* Chitobiose is linked to ugpC (relation type not given).
* Phospholipid is linked to the complex of G7071_02270 [mlaF] + G7071_16110 [mlaE] group (G7071_16110 [mlaE], G7071_16115 [mlaE], G7071_02260 [mlaE], G7071_02265 [mlaE]) + G7071_16080 [mlaD] group (G7071_16080 [mlaD], G7071_16085 [mlaD], G7071_16090 [mlaD], G7071_16095 [mlaD], G7071_16100 [mlaD], G7071_16105 [mlaD], G7071_02230 [mlaD], G7071_02235 [mlaD], G7071_02240 [mlaD], G7071_02245 [mlaD], G7071_02250 [mlaD], G7071_02255 [mlaD]) (relation type not given).
* Coelichelin/Fe-enterobactin is linked to G7071_14505 [fepC] (relation type not given).
* Fe(III)hydroxamate is linked to the complex of G7071_00955 [fhuD] + G7071_00950 [fhuB] + G7071_00960 [fhuC] (relation type not given).
* D-Glucose/D-Mannose is linked to ugpC (relation type not given).
* Adenosine/Inosine/Uridine is linked to the complex of G7071_08820 [bmpA] + G7071_08835 [nupC] + G7071_08825 [nupA] + G7071_08830 [nupB] (relation type not given).
* Zinc cation is linked to the complex of G7071_11825 [znuC] + G7071_11820 [znuB] + G7071_11830 [znuA] (relation type not given).
* D-Xylose is linked to G7071_08465 [xylF] (relation type not given).
* Cobalt ion is linked to the complex of cbiQ + G7071_18625 [cbiM] + G7071_18610 [cbiO] (relation type not given).
* Nickel is linked to the complex of cbiQ + G7071_18625 [cbiM] + G7071_18610 [cbiO] (relation type not given).
* Biotin is linked to the complex of G7071_12840 [bioN] + G7071_12845 [bioM] + G7071_12860 [bioY] (relation type not given).
* Biotin is linked to the complex of G7071_18065 [ecfT] + G7071_12860 [bioY] (relation type not given).

Genes:
* G7071_02470: sulfate ABC transporter substrate-binding protein [K23163]
* cysT (G7071_02465): sulfate ABC transporter permease subunit CysT [K02046]
* G7071_02455: sulfate ABC transporter ATP-binding protein [K02045; EC 7.3.2.3]
* G7071_04125: ABC transporter ATP-binding protein [K15555; EC 7.6.2.14]
* modA (G7071_00770): molybdate ABC transporter substrate-binding protein [K02020]
* modB (G7071_00775): molybdate ABC transporter permease subunit [K02018]
* G7071_00780: ABC transporter ATP-binding protein [K02017; EC 7.3.2.5]
* G7071_09030: iron ABC transporter substrate-binding protein [K02012]
* G7071_09025: iron ABC transporter permease [K02011]
* G7071_09020: ABC transporter ATP-binding protein [K02010; EC 7.2.2.7]
* G7071_03040: thiamine ABC transporter substrate-binding protein [K02064]
* G7071_03035: iron ABC transporter permease [K02063]
* G7071_03030: ABC transporter ATP-binding protein [K02062; EC 7.6.2.15]
* G7071_10610: spermidine/putrescine ABC transporter substrate-binding protein [K11069]
* G7071_10625: ABC transporter permease [K11070]
* G7071_10620: ABC transporter permease [K11071]
* G7071_02915: ABC transporter substrate-binding protein [K05845]
* G7071_02920: ABC transporter permease subunit [K05846]
* G7071_02925: ABC transporter permease [K05846]
* G7071_02930: ABC transporter ATP-binding protein [K05847; EC 7.6.2.9]
* ugpC (G7071_00820): sn-glycerol-3-phosphate ABC transporter ATP-binding protein UgpC [K10112; EC 7.5.2.-]
* G7071_00805: extracellular solute-binding protein [K10236]
* G7071_00810: sugar ABC transporter permease [K10237]
* G7071_00815: carbohydrate ABC transporter permease [K10238]
* G7071_16080: MCE family protein [K02067]
* G7071_16085: MCE family protein [K02067]
* G7071_16090: MCE family protein [K02067]
* G7071_16095: MCE family protein [K02067]
* G7071_16100: MCE family protein [K02067]
* G7071_16105: MCE family protein [K02067]
* G7071_02230: MCE family protein [K02067]
* G7071_02235: MCE family protein [K02067]
* G7071_02240: MCE family protein [K02067]
* G7071_02245: MCE family protein [K02067]
* G7071_02250: MCE family protein [K02067]
* G7071_02255: MCE family protein [K02067]
* G7071_16110: ABC transporter permease [K02066]
* G7071_16115: ABC transporter permease [K02066]
* G7071_02260: ABC transporter permease [K02066]
* G7071_02265: ABC transporter permease [K02066]
* G7071_02270: ABC transporter ATP-binding protein [K02065]
* G7071_08820: BMP family ABC transporter substrate-binding protein [K07335]
* G7071_08830: ABC transporter permease [K23535]
* G7071_08835: ABC transporter permease [K23536]
* G7071_08825: ABC transporter ATP-binding protein [K23537]
* G7071_08465: hypothetical protein [K10543]
* G7071_06920: PstS family phosphate ABC transporter substrate-binding protein [K02040]
* pstC (G7071_06925): phosphate ABC transporter permease subunit PstC [K02037]
* pstA (G7071_06930): phosphate ABC transporter permease PstA [K02038]
* pstB (G7071_06935): phosphate ABC transporter ATP-binding protein [K02036; EC 7.3.2.1]
* G7071_01930: glutamate ABC transporter substrate-binding protein [K10005]
* G7071_01935: amino acid ABC transporter permease [K10006]
* G7071_01940: amino acid ABC transporter permease [K10007]
* G7071_01925: amino acid ABC transporter ATP-binding protein [K10008; EC 7.4.2.1]
* G7071_08205: ABC transporter substrate-binding protein [K01999]
* G7071_11700: ABC transporter substrate-binding protein [K01999]
* G7071_13455: branched-chain amino acid ABC transporter substrate-binding protein [K01999]
* G7071_12895: ABC transporter substrate-binding protein [K01999]
* G7071_08215: branched-chain amino acid ABC transporter permease [K01997]
* G7071_12900: branched-chain amino acid ABC transporter permease [K01997]
* G7071_08210: branched-chain amino acid ABC transporter permease [K01998]
* G7071_11695: branched-chain amino acid ABC transporter permease [K01998]
* G7071_13465: branched-chain amino acid ABC transporter permease [K01998]
* G7071_12905: branched-chain amino acid ABC transporter permease [K01998]
* G7071_07605: ABC transporter ATP-binding protein [K01995]
* G7071_08225: ABC transporter ATP-binding protein [K01995]
* G7071_08235: ATP-binding cassette domain-containing protein [K01995]
* G7071_11680: ABC transporter ATP-binding protein [K01995]
* G7071_13470: ABC transporter ATP-binding protein [K01995]
* G7071_12910: ABC transporter ATP-binding protein [K01995]
* G7071_07610: ABC transporter ATP-binding protein [K01996]
* G7071_08220: ABC transporter ATP-binding protein [K01996]
* G7071_11705: ABC transporter ATP-binding protein [K01996]
* G7071_13475: ABC transporter ATP-binding protein [K01996]
* G7071_12915: ABC transporter ATP-binding protein [K01996]
* G7071_14505: ABC transporter ATP-binding protein [K23188; EC 7.2.2.17, 7.2.2.-]
* G7071_00955: iron-siderophore ABC transporter substrate-binding protein [K23227]
* G7071_00950: iron ABC transporter permease [K23228]
* G7071_00960: ABC transporter ATP-binding protein [K10829; EC 7.2.2.16]
* G7071_11830: zinc ABC transporter substrate-binding protein [K09815]
* G7071_11820: metal ABC transporter permease [K09816]
* G7071_11825: metal ABC transporter ATP-binding protein [K09817; EC 7.2.2.20]
* G7071_18625: energy-coupling factor ABC transporter permease [K02007]
* cbiQ (G7071_18615): cobalt ECF transporter T component CbiQ [K02008]
* G7071_18610: ABC transporter ATP-binding protein [K02006]
* G7071_12860: biotin transporter BioY [K03523]
* G7071_12840: energy-coupling factor transporter transmembrane protein EcfT [K16783]
* G7071_12845: energy-coupling factor ABC transporter ATP-binding protein [K16784; EC 7.6.2.-]
* G7071_18065: energy-coupling factor transporter transmembrane protein EcfT [K16785]
* G7071_09190: ABC transporter permease [K09690]
* G7071_09195: ABC transporter ATP-binding protein [K09691; EC 7.5.2.14]
* G7071_13230: ABC transporter permease [K09694]
* G7071_13235: ABC transporter permease [K09694]
* G7071_13225: ABC transporter ATP-binding protein [K09695]
* G7071_00230: FtsX-like permease family protein [K09811]
* ftsE (G7071_00235): cell division ATP-binding protein FtsE [K09812]
